# Selenocompound metabolism - Streptomyces alboflavus
KEGG pathway salf00450
Organism: Streptomyces alboflavus (Prokaryotes > Bacteria > Actinomycetota > Streptomyces)
Projected from a reference pathway through KEGG orthologs, so not all of it need apply to this organism.
Class: Metabolism > Metabolism of other amino acids

[Reactions]
  L-Selenocysteine => L-Alanine + Hydrogen selenide. L-Selenocysteine + Reduced acceptor <=> Hydrogen selenide + L-Alanine + Acceptor (R03599, EC 4.4.1.16). Catalysed by cysteine desulfurase / selenocysteine lyase: sufS (SMD44_02075), sufS (SMD44_07481).
  Selenate => Adenylyl selenate. ATP + Selenate <=> Diphosphate + Adenylyl selenate (R04929, EC 2.7.7.4). Catalysed by sulfate adenylyltransferase subunit 1: cysN (SMD44_06731); sulfate adenylyltransferase subunit 2: cysD (SMD44_06732).
  Se-Methyl-L-selenocysteine => Methaneselenol. Se-Methyl-L-selenocysteine + H2O <=> Pyruvate + Ammonia + Methaneselenol (R09366, EC 4.4.1.1). Catalysed by cystathionine gamma-lyase: SMD44_04283.
  L-Selenocysteine => L-Selenocystathionine. O-Phosphorylhomoserine + L-Selenocysteine <=> L-Selenocystathionine + Orthophosphate (R04944, EC 2.5.1.48). Catalysed by cystathionine gamma-synthase: metB (SMD44_05549).
  L-Selenocystathionine => Selenohomocysteine. L-Selenocystathionine + H2O <=> Selenohomocysteine + Ammonia + Pyruvate (R04941, EC 4.4.1.13). Catalysed by cysteine-S-conjugate beta-lyase: patB (SMD44_04635).
  Selenohomocysteine => L-Selenomethionine. Selenohomocysteine + 5-Methyltetrahydropteroyltri-L-glutamate <=> L-Selenomethionine + Tetrahydropteroyltri-L-glutamate (R09365, EC 2.1.1.13, 2.1.1.14). Catalysed by 5-methyltetrahydrofolate--homocysteine methyltransferase: metH (SMD44_01712); 5-methyltetrahydropteroyltriglutamate--homocysteine methyltransferase: metE (SMD44_00222).
  L-Selenomethionine => Methaneselenol. L-Selenomethionine + H2O <=> Methaneselenol + Ammonia + 2-Oxobutanoate (R04770, EC 4.4.1.1). Catalysed by cystathionine gamma-lyase: SMD44_04283.
  L-Selenomethionine => Selenomethionyl-tRNA(Met). ATP + L-Selenomethionine + tRNA(Met) <=> AMP + Diphosphate + Selenomethionyl-tRNA(Met) (R04773, EC 6.1.1.10). Catalysed by methionyl-tRNA synthetase: SMD44_00600, SMD44_04506.
  L-Selenocysteine => L-Selenocystathionine. O-Succinyl-L-homoserine + L-Selenocysteine <=> L-Selenocystathionine + Succinate (R04946, EC 2.5.1.48). Catalysed by cystathionine gamma-synthase: metB.
  Selenate => Selenite. Selenite + H2O + Ferricytochrome c <=> Selenate + Ferrocytochrome c (R07229, EC 1.97.1.9). Catalysed by putative selenate reductase molybdopterin-binding subunit: SMD44_06549.
  Selenite => Hydrogen selenide. Hydrogen selenide + 3 NADP+ + 3 H2O <=> Selenite + 3 NADPH + 5 H+ (R03596, EC 1.8.1.9). Catalysed by thioredoxin reductase (NADPH): SMD44_04319.
  Methylselenic acid => Methaneselenol. 2 NADPH + 2 H+ + Methylselenic acid <=> 2 NADP+ + 2 H2O + Methaneselenol (R09372, EC 1.8.1.9). Catalysed by thioredoxin reductase (NADPH): SMD44_04319.
